# Glycolysis / Gluconeogenesis - Actinomyces timonensis
KEGG pathway atin00010
Organism: Actinomyces timonensis (Prokaryotes > Bacteria > Actinomycetota > Actinomyces)
Derived from the reference map by orthology, which does not show that the pathway is active here.
Only part of this genome's gene assignments is listed here.
Class: Metabolism > Carbohydrate metabolism

[Reactions]
Phosphoenolpyruvate => Pyruvate. ATP + Pyruvate <=> ADP + Phosphoenolpyruvate (R00200, EC 2.7.1.40). Catalysed by pyruvate kinase: pyk (ABXS69_05760).
Enzyme N6-(dihydrolipoyl)lysine <=> Enzyme N6-(lipoyl)lysine. Enzyme N6-(dihydrolipoyl)lysine + NAD+ <=> Enzyme N6-(lipoyl)lysine + NADH + H+ (R07618, EC 1.8.1.4). Catalysed by dihydrolipoyl dehydrogenase: lpdA (ABXS69_06635).
D-Glucose 1-phosphate <=> alpha-D-Glucose 6-phosphate (R00959, EC 5.4.2.2). Catalysed by phosphoglucomutase: pgm (ABXS69_00725).
